A KEGG organism pathway
Organism: Sphingomonas donggukensis (Prokaryotes > Bacteria > Alphaproteobacteria > Sphingomonas)
Projected from a reference pathway through KEGG orthologs, so not all of it need apply to this organism.

[Reactions]
* UDP-alpha-D-galactose <=> UDP-glucose. UDP-glucose <=> UDP-alpha-D-galactose (R00291, EC 5.1.3.2). Catalysed by UDP-glucose 4-epimerase: galE (M9980_13460).
* alpha-D-Glucose <=> alpha-D-Glucose 6-phosphate. ATP + alpha-D-Glucose <=> ADP + alpha-D-Glucose 6-phosphate (R01786, EC 2.7.1.2). Catalysed by glucokinase: glk (M9980_04260).
* Sucrose => D-Glucose + D-Fructose. Sucrose + H2O <=> D-Fructose + D-Glucose (R00801, EC 3.2.1.20). Catalysed by alpha-glucosidase: M9980_02900, M9980_02905.
* D-Glucose 1-phosphate <=> UDP-glucose. UTP + D-Glucose 1-phosphate <=> Diphosphate + UDP-glucose (R00289, EC 2.7.7.9). Catalysed by UTP--glucose-1-phosphate uridylyltransferase: galU (M9980_07510).

The pathway described above: Galactose metabolism - Sphingomonas donggukensis
KEGG pathway sdon00052
Class: Metabolism > Carbohydrate metabolism
